Formation of the polybromo-BAF (pBAF) complex

Organism: Drosophila melanogaster
Source: Reactome R-DME-9933939

Inferred computationally, by protein orthology, from the curated human pathway; names of forms and residue numbers follow that pathway's proteins.

Parent pathway: SWI/SNF chromatin remodelers

References, PMID: 36496390, 33053319, 32303701, 38066320, 8804307, 35477757, 11078522, 8895581, 11780067, 15985610, 28381560, 33143733, 37031881, 18809673, 32958894, 30343899

Steps, following the curated links (steps without a link are placed after those that make their inputs):

1. SMARCC binds SMARCD
Equation: 2 mor(2-1105) + Bap60(1-515) => SMARCC dimer:SMARCDs
Takes place in: nucleoplasm
Where:
  SMARCC dimer:SMARCDs = complex of Bap60(1-515), SMARCC dimers
  SMARCC dimers = any of SMARCC1 dimer, SMARCC1:SMARCC2 dimer, SMARCC2 dimer
  SMARCC1 dimer = complex of 2 mor(2-1105)
  SMARCC1:SMARCC2 dimer = complex of mor(1-1214), mor(2-1105)
  SMARCC2 dimer = complex of 2 mor(1-1214)
References, PMID: 33053319, 10078207, 8804307, 30343899, 19279220
Followed by: step 2
Leads on, in another pathway, to: BICRA, BICRAL and BRD9 bind SMARCC dimer:SMARCDs (in Formation of the non-canonical BAF (ncBAF) complex)

2. SMARCE1 and SMARCB1 bind SMARCC dimer:SMARCDs
Equation: SMARCC dimer:SMARCDs + Bap111 + Snr1 => SMARCC dimer:SMARCDs:SMARCE1:SMARCB1
Takes place in: nucleoplasm
Where:
  SMARCC dimer:SMARCDs:SMARCE1:SMARCB1 = complex of SMARCC dimer:SMARCDs, Bap111, Snr1
References, PMID: 28945250, 33053319, 27941797, 32001526, 30343899
Leads on, in another pathway, to: BICRA, BICRAL and BRD9 bind SMARCC dimer:SMARCDs (in Formation of the non-canonical BAF (ncBAF) complex)

3. BRD7 binds SMARCC dimer:SMARCDs:SMARCE1:SMARCB1:ARID2
Equation: SMARCC dimer:SMARCDs:SMARCE1:SMARCB1:ARID2 + Brd7-9 => SMARCC dimer:SMARCDs:SMARCE1:SMARCB1:ARID2:BRD7
Takes place in: nucleoplasm
Where:
  SMARCC dimer:SMARCDs:SMARCE1:SMARCB1:ARID2 = complex of Ghost homologue of ARID2, SMARCC dimer:SMARCDs:SMARCE1:SMARCB1
  SMARCC dimer:SMARCDs:SMARCE1:SMARCB1:ARID2:BRD7 = complex of Ghost homologue of ARID2, Brd7-9, SMARCC dimer:SMARCDs:SMARCE1:SMARCB1
References, PMID: 36496390, 16265664, 18809673, 33053319, 26365797, 35477757, 30397315, 17498659, 30343899, 22464331

4. PBRM1-containing ATPase complex binds SMARCC dimer:SMARCDs:SMARCE1:SMARCB1:ARID2:BRD&:PHF10
Equation: PBRM1 ATPase complex + SMARCC dimer:SMARCDs:SMARCE1:SMARCB1:ARID2:BRD7:PHF10 => pBAF
Takes place in: nucleoplasm
Where:
  PBRM1 ATPase complex = complex of BCL7-like, SMARCA2,SMARCA4, Bap55, Act5C(1-375), 2 polybromo
  SMARCA2,SMARCA4 = any of SMARCA2 (brm), SMARCA4 (brm)
  SMARCC dimer:SMARCDs:SMARCE1:SMARCB1:ARID2:BRD7:PHF10 = complex of Ghost homologue of ARID2, Brd7-9, Ghost homologue of PHF10, SMARCC dimer:SMARCDs:SMARCE1:SMARCB1
  pBAF = complex of PBRM1 ATPase complex, Ghost homologue of ARID2, Brd7-9, Ghost homologue of PHF10, SMARCC dimer:SMARCDs:SMARCE1:SMARCB1
References, PMID: 36496390, 28945250, 33053319, 36801810, 35477757, 32001526, 30343899

Genes (10): Act5C, BCL7-like, Bap111, Bap55, Bap60, Brd7-9, Snr1, brm, mor, polybromo